2-oxosuberate biosynthesis in Methanobacterium bryantii

Class: Organic acid metabolism. Proteins placed by automatic annotation (unreviewed entries).

Member: methanogen homoaconitase (EC 4.2.1.114). Genes: hacB (ASJ80_14810, A0A2A2HA15)
  (2R)-homocitrate = (2R,3S)-homoisocitrate [RHEA:32303]
